Organism: Chelatococcus CO-6, genome GCF_001271345.1 (Alphaproteobacteria); 3 of 6 orthologous groups of one pathway present.

- PpsA, Phosphoenolpyruvate synthase/pyruvate phosphate dikinase (COG0574; EC 2.7.9.1;EC 2.7.9.2): AL346_RS13260 (WP_019401150.1, 892 aa), AL346_RS17695 (WP_019403671.1, 801 aa)
  pyruvate + phosphate + ATP = phosphoenolpyruvate + AMP + diphosphate + H(+); pyruvate + ATP + H2O = phosphoenolpyruvate + AMP + phosphate + 2 H(+)
- PckA, Phosphoenolpyruvate carboxykinase, ATP-dependent (COG1866; EC 4.1.1.49): AL346_RS07905 (WP_019403634.1, 536 aa)
  oxaloacetate + ATP = phosphoenolpyruvate + ADP + CO2
- SuhB, Archaeal fructose-1,6-bisphosphatase (COG0483; EC 3.1.3.11): AL346_RS03125 (WP_019404320.1, 264 aa), AL346_RS03330 (WP_019401088.1, 260 aa), AL346_RS11485 (WP_019401401.1, 269 aa), AL346_RS12865 (WP_040403791.1, 266 aa)
  beta-D-fructose 1,6-bisphosphate + H2O = beta-D-fructose 6-phosphate + phosphate
Not found in this genome: PckG (COG1274), Fbp (COG0158), FbpC (COG3855)

Pathway or system: Gluconeogenesis.
